Pathway: Peroxisome - Methylacidiphilum kamchatkense
KEGG pathway mkc04146
Organism: Methylacidiphilum kamchatkense (Prokaryotes > Bacteria > Verrucomicrobiota > Methylacidiphilum)
Derived from the reference map by orthology, which does not show that the pathway is active here.
Class: Cellular Processes > Transport and catabolism

Peroxisomes are essential organelles that play a key role in redox signalling and lipid homeostasis. They contribute to many crucial metabolic processes such as fatty acid oxidation, biosynthesis of ether lipids and free radical detoxification. The biogenesis of peroxisomes starts with the early peroxins PEX3, PEX16 and PEX19 and proceeds via several steps. The import of membrane proteins into peroxisomes needs PEX19 for recognition, targeting and insertion via docking at PEX3. Matrix proteins in the cytosol are recognized by peroxisomal targeting signals (PTS) and transported to the docking complex at the peroxisomal membrane. Peroxisomes' deficiencies lead to severe and often fatal inherited peroxisomal disorders (PD). PDs are usually classified in two groups. The first group is disorders of peroxisome biogenesis which include Zellweger syndrome, and the second group is single peroxisomal enzyme deficiencies.

Genes
- kam1_1344: alanine-glyoxylate aminotransferase [K00830; EC 2.6.1.44, 2.6.1.45, 2.6.1.51]
- kam1_968: isocitrate dehydrogenase [K00031; EC 1.1.1.42]
- kam1_46: Fe-Mn family superoxide dismutase [K04564; EC 1.15.1.1]
- kam1_595: Fe-Mn family superoxide dismutase [K04564; EC 1.15.1.1]
